Organism: Capsicum annuum
Source: MapMan bin assignment (PLAZA 5.0)

Genes assigned to this bin (1):
- CAN.G5.44

MapMan bin: Protein modification > lipidation > glycophosphatidylinositol (GPI) anchor addition > GPI transamidase complex > component PIG-S
Identifier: 18.3.4.2.2
Parent bin: Protein modification > lipidation > glycophosphatidylinositol (GPI) anchor addition > GPI transamidase complex
